PHAs Metabolism in Zimmermannella alba NBRC 15616
Subsystem of EMBL GEMs Zimmermannella alba NBRC 15616, a genome-scale metabolic model of Zimmermannella alba NBRC 15616. It holds 8 reactions and 1 gene.
The model file names no subsystems; reactions are grouped by the subsystem or pathway that their identifiers have in BiGG, VMH, KEGG or MetaCyc, so a group may be only a fragment of its pathway.

1. 3 Hydroxyacyl ACPCoA Transacylase (3HAACOAT120)
   (R)-3-Hydroxydodecanoyl-[acyl-carrier protein] + CoA <=> Acyl carrier protein + (R)-3-Hydroxydodecanoyl-CoA  (cytosol)

2. 3 Hydroxyacyl ACPCoA Transacylase (3HAACOAT140)
   (R)-3-Hydroxytetradecanoyl-[acyl-carrier protein] + CoA <=> Acyl carrier protein + (R)-3-hydroxytetradecanoyl-coa  (cytosol)

3. 3 Hydroxyacyl ACPCoA Transacylase (3HAACOAT60)
   (R)-3-Hydroxyhexanoyl-[acyl-carrier protein] + CoA <=> Acyl carrier protein + (R)-Hydroxyhexanoyl-CoA  (cytosol)

4. 3 Hydroxyacyl ACPCoA Transacylase (3HAACOAT80)
   (R)-3-Hydroxyoctanoyl-[acyl-carrier protein] + CoA <=> Acyl carrier protein + (R)-Hydroxyoctanoyl-CoA  (cytosol)

5. 3R  3 Hydroxyacyl CoANADP oxidoreductase (RHACOAR80), EC 1.1.1.36
   3-Oxooctanoyl-CoA + H+ + NADPH <=> NADP+ + (R)-Hydroxyoctanoyl-CoA  (cytosol)
   Genes: WP_066082537.1

6. 3R  3 Hydroxyacyl CoANADP oxidoreductase (RHACOAR60), EC 1.1.1.36
   3-Oxohexanoyl-CoA + H+ + NADPH <=> NADP+ + (R)-Hydroxyhexanoyl-CoA  (cytosol)
   Genes: WP_066082537.1

7. 3R  3 Hydroxyacyl CoANADP oxidoreductase (RHACOAR140), EC 1.1.1.36
   3-Oxotetradecanoyl-CoA + H+ + NADPH <=> NADP+ + (R)-3-hydroxytetradecanoyl-coa  (cytosol)
   Genes: WP_066082537.1

8. R  Hydroxyacyl CoANADP oxidoreductase (RHACOAR120)
   3-Oxododecanoyl-CoA + H+ + NADPH <=> NADP+ + (R)-3-Hydroxydodecanoyl-CoA  (cytosol)
   Genes: WP_066082537.1